Secondary metabolism > terpenoids > carotenoid biosynthesis > carotenes > phytoene synthase (PSY)
Coffea canephora, MapMan bin assignment (PLAZA 5.0)

Identifier: 9.1.6.1.1
Parent bin: Secondary metabolism > terpenoids > carotenoid biosynthesis > carotenes

Genes assigned to this bin (3):
- Cc00_g26180
- Cc01_g02520
- Cc08_g11740
